# RNA biosynthesis > transcriptional regulation > transcriptional repression > LEUNIG-SEUSS repressor complex

Organism: Trochodendron aralioides
Source: MapMan bin assignment (PLAZA 5.0)

RNA biosynthesis > transcriptional regulation > transcriptional repression > LEUNIG-SEUSS repressor complex > component LUG/LUH (6):
TAR626G1454, TAR636G0232, TAR625G0142, TAR365G0060, TAR383G0983, TAR636G0333

RNA biosynthesis > transcriptional regulation > transcriptional repression > LEUNIG-SEUSS repressor complex > adapter component SEU/SLK (7):
TAR381G1233 TAR628G0144 TAR636G2633 TAR375G0307 TAR629G1730 TAR625G1326 TAR374G0953

Identifier: 15.5.51.6
Parent bin: RNA biosynthesis > transcriptional regulation > transcriptional repression
Child terms with annotated genes: RNA biosynthesis > transcriptional regulation > transcriptional repression > LEUNIG-SEUSS repressor complex > component LUG/LUH (6); RNA biosynthesis > transcriptional regulation > transcriptional repression > LEUNIG-SEUSS repressor complex > adapter component SEU/SLK (7)
